A KEGG organism pathway
Organism: Oryzomicrobium terrae (Prokaryotes > Bacteria > Betaproteobacteria > Oryzomicrobium)
The steps and any description are KEGG's general ones. This genome's genes are matched to them by orthology.
Only part of this genome's gene assignments is listed here.

[Reaction sequence 1]
1. Phosphoenolpyruvate + CO2 => Oxaloacetate. Orthophosphate + Oxaloacetate <=> H2O + Phosphoenolpyruvate + CO2 (R00345, EC 4.1.1.31). Catalysed by phosphoenolpyruvate carboxylase: ppc (OTERR_05790).
2. Oxaloacetate => (S)-Malate. (S)-Malate + NAD+ <=> Oxaloacetate + NADH + H+ (R00342, EC 1.1.1.37). Catalysed by malate dehydrogenase: mdh (OTERR_14420).

[Reaction sequence 2 (genes listed for only part of it)]
1. CO2 + D-Ribulose 1,5-bisphosphate => 3-Phospho-D-glycerate. Reaction R00024.
2. 3-Phospho-D-glycerate => 3-Phospho-D-glyceroyl phosphate. ATP + 3-Phospho-D-glycerate <=> ADP + 3-Phospho-D-glyceroyl phosphate (R01512, EC 2.7.2.3). Catalysed by phosphoglycerate kinase: pgk (OTERR_25910).
3. 3-Phospho-D-glyceroyl phosphate => D-Glyceraldehyde 3-phosphate. D-Glyceraldehyde 3-phosphate + Orthophosphate + NAD+ <=> 3-Phospho-D-glyceroyl phosphate + NADH + H+ (R01061, EC 1.2.1.12). Catalysed by glyceraldehyde 3-phosphate dehydrogenase (phosphorylating): gapA (OTERR_25870).
4. D-Glyceraldehyde 3-phosphate <=> Glycerone phosphate (R01015, EC 5.3.1.1). Catalysed by triosephosphate isomerase (TIM): tpiA (OTERR_10970).
5. D-Glyceraldehyde 3-phosphate + Glycerone phosphate => D-Fructose 1,6-bisphosphate. D-Fructose 1,6-bisphosphate <=> Glycerone phosphate + D-Glyceraldehyde 3-phosphate (R01068, EC 4.1.2.13). Catalysed by fructose-bisphosphate aldolase, class II: fbaA (OTERR_26020).
6. D-Fructose 1,6-bisphosphate => D-Fructose 6-phosphate. D-Fructose 1,6-bisphosphate + H2O <=> D-Fructose 6-phosphate + Orthophosphate (R00762, EC 3.1.3.11). Catalysed by fructose-1,6-bisphosphatase I: fbp (OTERR_25840).
7. D-Fructose 6-phosphate + D-Glyceraldehyde 3-phosphate <=> D-Erythrose 4-phosphate + D-Xylulose 5-phosphate (R01067, EC 2.2.1.1). Catalysed by transketolase: tkt (OTERR_25860).
8. D-Erythrose 4-phosphate + Glycerone phosphate => Sedoheptulose 1,7-bisphosphate. Sedoheptulose 1,7-bisphosphate <=> Glycerone phosphate + D-Erythrose 4-phosphate (R01829, EC 4.1.2.13). Catalysed by fructose-bisphosphate aldolase, class II: fbaA.
9. From the product of step 7: D-Erythrose 4-phosphate + D-Fructose 6-phosphate => Sedoheptulose 7-phosphate + D-Glyceraldehyde 3-phosphate. Sedoheptulose 7-phosphate + D-Glyceraldehyde 3-phosphate <=> D-Erythrose 4-phosphate + D-Fructose 6-phosphate (R08575, EC 2.2.1.2). Catalysed by transaldolase: talA (OTERR_17670).
10. From the product of step 8: Sedoheptulose 1,7-bisphosphate => Sedoheptulose 7-phosphate. Reaction R01845.
11. Sedoheptulose 7-phosphate + D-Glyceraldehyde 3-phosphate <=> D-Ribose 5-phosphate + D-Xylulose 5-phosphate (R01641, EC 2.2.1.1). Catalysed by transketolase: tkt.
12. D-Ribose 5-phosphate <=> D-Ribulose 5-phosphate (R01056, EC 5.3.1.6). Catalysed by ribose 5-phosphate isomerase A: rpiA (OTERR_25740).
13. From the product of step 11: D-Xylulose 5-phosphate => D-Ribulose 5-phosphate. D-Ribulose 5-phosphate <=> D-Xylulose 5-phosphate (R01529, EC 5.1.3.1). Catalysed by ribulose-phosphate 3-epimerase: rpe (OTERR_25110).
14. D-Ribulose 5-phosphate => D-Ribulose 1,5-bisphosphate. Reaction R01523.

[Further reactions]
(S)-Malate <=> Pyruvate + CO2. (S)-Malate + NADP+ <=> Pyruvate + CO2 + NADPH + H+ (R00216, EC 1.1.1.40). Catalysed by malate dehydrogenase (oxaloacetate-decarboxylating)(NADP+): maeB (OTERR_02180), maeB (OTERR_23220).

This pathway is Carbon fixation in photosynthetic organisms - Oryzomicrobium terrae.
KEGG pathway otr00710
Class: Metabolism > Energy metabolism

[Modules complete in this genome]
CAM (Crassulacean acid metabolism), dark (M00168)
